Organism: Asparagus officinalis
Source: MapMan bin assignment (PLAZA 5.0)

IRE1-bZIP60 pathway (18):
evm.TU.AsparagusV1_01.2561.V1.1, evm.TU.AsparagusV1_04.3462.V1.1, evm.TU.AsparagusV1_04.427.V1.1, evm.TU.AsparagusV1_05.1705.V1.1, evm.TU.AsparagusV1_05.3115.V1.1, evm.TU.AsparagusV1_07.1214.V1.1, evm.TU.AsparagusV1_07.1215.V1.1, evm.TU.AsparagusV1_07.1831.V1.1, evm.TU.AsparagusV1_08.1270.V1.1, evm.TU.AsparagusV1_08.1309.V1.1, evm.TU.AsparagusV1_08.1313.V1.1, evm.TU.AsparagusV1_08.1316.V1.1, evm.TU.AsparagusV1_08.1322.V1.1, evm.TU.AsparagusV1_08.1326.V1.1, evm.TU.AsparagusV1_08.1330.V1.1, evm.TU.AsparagusV1_08.36.V1.1, evm.TU.AsparagusV1_10.1156.V1.1, evm.TU.AsparagusV1_10.1220.V1.1

S1P/S2P-bZIP17/28 pathway (6):
evm.TU.AsparagusV1_01.1548.V1.1, evm.TU.AsparagusV1_05.2822.V1.1, evm.TU.AsparagusV1_07.1731.V1.1, evm.TU.AsparagusV1_08.237.V1.1, evm.TU.AsparagusV1_Unassigned.417.V1.1, evm.TU.AsparagusV1_Unassigned.674.V1.1

MapMan bin: Multi-process regulation > UPR (Unfolded Protein Response) signalling
Identifier: 27.11
Parent bin: Multi-process regulation
Child terms with annotated genes: Multi-process regulation > UPR (Unfolded Protein Response) signalling > IRE1-bZIP60 pathway (18); Multi-process regulation > UPR (Unfolded Protein Response) signalling > S1P/S2P-bZIP17/28 pathway (6)
